Organism: Microbacterium aurantiacum. Proteins placed by automatic annotation (unreviewed entries).

Sub-pathway: L-kynurenine from L-tryptophan
Step 1 of 2: tryptophan 2,3-dioxygenase (EC 1.13.11.11). Genes: kynA (XI38_01525, A0A0M8MKR1)
  L-tryptophan + O2 = N-formyl-L-kynurenine [RHEA:24536]

Pathway: L-tryptophan degradation via kynurenine pathway (amino-acid degradation) in Microbacterium aurantiacum.
